Organism: Thalassobius vesicularis. Proteins placed by automatic annotation (unreviewed entries).

Sub-pathway: L-lysine from L-alpha-aminoadipate (fungal route)
Step 3 of 3: saccharopine dehydrogenase (NAD(+), L-lysine-forming) (EC 1.5.1.7). Genes: E7681_10895 (A0A4S3M914)
  L-saccharopine + NAD(+) + H2O = L-lysine + 2-oxoglutarate + NADH + H(+) [RHEA:12440]

Pathway: L-lysine biosynthesis via AAA pathway (amino-acid biosynthesis) in Thalassobius vesicularis.
